Organism: Gramella jeungdoensis. Proteins placed by automatic annotation (unreviewed entries).

Sub-pathway: dUMP from dCTP (dUTP route)
Step 2 of 2: dUTP diphosphatase (EC 3.6.1.23). Genes: dut (E2488_10805, A0A4Y8ARY1)
  dUTP + H2O = dUMP + diphosphate + H(+) [RHEA:10248]

Pathway: dUMP biosynthesis (pyrimidine metabolism) in Gramella jeungdoensis.
